A KEGG organism pathway
Organism: Thermobifida halotolerans (Prokaryotes > Bacteria > Actinomycetota > Thermobifida)
Genes are placed on KEGG's reference pathway by orthology. The organism may not use every step.

Reactions:
  Sphingosine 1-phosphate => Ethanolamine phosphate. Sphingosine 1-phosphate <=> Ethanolamine phosphate + Hexadecenal (R06516, EC 4.1.2.27). Catalysed by sphinganine-1-phosphate aldolase: NI17_019425.
  Sphinganine 1-phosphate => Ethanolamine phosphate. Sphinganine 1-phosphate <=> Ethanolamine phosphate + Hexadecanal (R02464, EC 4.1.2.27). Catalysed by sphinganine-1-phosphate aldolase: NI17_019425.

The pathway described above: Sphingolipid metabolism - Thermobifida halotolerans
KEGG pathway thao00600
Class: Metabolism > Lipid metabolism
